EMBL GEMs Corynebacterium kutscheri DSM 20755: genome-scale metabolic model of Corynebacterium kutscheri DSM 20755
Built automatically with CarveMe from the RefSeq genome (Machado et al. 2018, PMID 30192979).

The model has 1027 reactions, 794 metabolites and 501 genes. Metabolites by compartment: cytosol 566, periplasm 118, extracellular space 110.
The model file names no subsystems; reactions are grouped by the subsystem or pathway that their identifiers have in BiGG, VMH, KEGG or MetaCyc, so a group may be only a fragment of its pathway.

Subsystems (reactions, genes):
- Exchange and demand reactions: 109, 0
- Transport, Inner Membrane: 89, 39
- Cofactor and Prosthetic Group Biosynthesis: 87, 73
- Nucleotide Salvage Pathway: 69, 38
- Glycerophospholipid metabolism: 65, 8
- Transport: 64, 57
- Alternate Carbon Metabolism: 62, 43
- Cell Envelope Biosynthesis: 50, 27
- Transport, Outer Membrane Porin: 39, 0
- Transport, extracellular: 29, 16
- Glycolysis / Gluconeogenesis: 22, 29
- Inorganic Ion Transport and Metabolism: 21, 4
- Purine and Pyrimidine Biosynthesis: 20, 19
- Arginine and proline metabolism: 19, 11
- Tyrosine, Tryptophan, and Phenylalanine Metabolism: 17, 16
- Valine, leucine, and isoleucine metabolism: 14, 11
- Membrane Lipid Metabolism: 13, 1
- Threonine and Lysine Metabolism: 12, 14
- Citric Acid Cycle: 10, 10
- Cysteine Metabolism: 10, 6
- Histidine metabolism: 10, 11
- Pyruvate metabolism: 9, 7
- Methionine Metabolism: 9, 7
- Oxidative Phosphorylation: 9, 14
- Folate Metabolism: 9, 7
- Reactions with no subsystem: 8, 5
- Pentose phosphate pathway: 8, 7
- 4 hydroxyphenylacetate catabolism: 7, 1
- Sulfur metabolism: 6, 3
- Glycine and Serine Metabolism: 6, 9
- Alanine and Aspartate Metabolism: 5, 7
- Redox Metabolism: 5, 3
- Nitrogen metabolism: 5, 3
- Methylglyoxal Metabolism: 4, 2
- Carbohydrates and related molecules: 4, 1
- Polyprenyl Metabolism: 4, 1
- Fatty Acid Metabolism: 4, 0
- Transport, Outer Membrane: 4, 0
- Lipopolysaccharide Biosynthesis / Recycling: 4, 0
- Anaplerotic Reactions: 4, 5
- Vitamins and Cofactor Biosynthesis: 3, 3
- Murein Recycling: 3, 2
- TCA cycle: 3, 3
- Starch metabolism: 3, 2
- Fatty acid activation: 3, 3
- Galactose metabolism: 3, 1
- Murein Biosynthesis: 3, 5
- Nucleotide Metabolism: 2, 2
- Aromatic Compound degradation: 2, 0
- Pyrimidine metabolism: 2, 1
- Purine metabolism: 2, 1
- Glycerolipid metabolism: 2, 2
- Folate biosynthesis: 2, 1
- Riboflavin metabolism: 2, 2
- Glutamate metabolism: 2, 2
- Glyoxylate and dicarboxylate metabolism: 2, 1
- Glycine, serine, alanine, and threonine metabolism: 2, 2
- Biomass and maintenance functions: 2, 3
- Amino Acid Metabolism: 2, 3
- Gluconeogenesis: 2, 1
- Respiration: 2, 1
- Cofactor Metabolism: 2, 2
- Urea cycle and metabolism of amino groups: 1, 1
- Aminosugars metabolism: 1, 1
- Carbohydrate Metabolism: 1, 1
- IMP Biosynthesis: 1, 3
- UTP/CTP de novo Synthesis: 1, 1
- Fatty Acid Degradation: 1, 2
- Central Metabolism: 1, 3
- Glycine, serine and threonine metabolism: 1, 1
- One carbon pool by folate: 1, 2
- Glyoxylate Metabolism: 1, 1
- Glycogen Metabolism: 1, 1
- Butanoate metabolism: 1, 1
- Tyrosine metabolism: 1, 1
- Channel-type facilitator: 1, 3
- Starch and sucrose metabolism: 1, 2
- Fructose and mannose metabolism: 1, 1
- 1 2 Propanediol Catabolism: 1, 0
- Wood Ljungadhl Pathway: 1, 0
- Energy Metabolism: 1, 1
- Nicotinate and nicotinamide metabolism: 1, 1
- Nitrite metabolism: 1, 1
- Photorespiration/Glyoxylate Degredation: 1, 0
- CoA Biosynthesis: 1, 1
- ATP-driven transport: 1, 0
- Raffinose Metabolism: 1, 1
- Oxidoreduction of electron transfer metabolites: 1, 1
- SUC transport: 1, 0
- Lipopolysaccharide biosynthesis: 1, 1
- Cofactor and Prosthetic Group Metabolism: 1, 2
- Tryptophan metabolism: 1, 1
- UREA CYCLE: 1, 7

Biomass reaction Biomass reaction: 0.000215957 10-Formyltetrahydrofolate + 0.497466 L-Alanine + 0.000215957 S-Adenosyl-L-methionine + 0.286451 L-Arginine + 0.233442 L-Asparagine + 0.233442 L-Aspartate + 52.4155 ATP + 0.00504062 Calcium + 0.00504062 Chloride + 0.000557809 Coenzyme A + 9.68419e-05 Co2+ + 0.129292 CTP + 0.000686609 Cu2+ + 0.0886878 L-Cysteine + 0.0253397 DATP + 0.0261638 DCTP + 0.0261638 DGTP + 0.0253397 DTTP + 0.000215957 Flavin adenine dinucleotide oxidized + 0.00650293 Fe2+ + 0.00756142 Fe3+ + 0.254849 L-Glutamine + 0.254849 L-Glutamate + 0.59329 Glycine + 0.208303 GTP + 47.0666 H2O + 0.0917461 L-Histidine + 0.281354 L-Isoleucine + 0.189029 Potassium + 0.436303 L-Leucine + 0.332324 L-Lysine + 0.148832 L-Methionine + 0.00840103 Magnesium + 0.000215957 5,10-Methylenetetrahydrofolate + 0.000669178 Mn2+ + 9.68419e-05 Menaquinol 8 + 0.00177318 Nicotinamide adenine dinucleotide + 0.000432883 Nicotinamide adenine dinucleotide phosphate + 0.179414 L-Phenylalanine + 0.214074 L-Proline + 0.000215957 Pyridoxal 5'-phosphate + 0.000215957 Riboflavin + 0.208977 L-Serine + 0.004201 Sulfate + 0.000215957 5,6,7,8-Tetrahydrofolate + 0.000215957 Thiamine diphosphate + 0.245675 L-Threonine + 0.0550478 L-Tryptophan + 0.133541 L-Tyrosine + 0.0968419 Undecaprenyl-diphospho-N-acetylmuramoyl-(N-acetylglucosamine)-L-ala-D-glu-meso-2,6-diaminopimeloyl-D-ala-D-ala + 0.139553 UTP + 0.409798 L-Valine + 0.000330231 Zinc => 52.2462 ADP + 52.2462 H+ + 52.242 Phosphate + 0.749462 Diphosphate